Cell wall organisation > cell wall proteins > hydroxyproline-rich glycoprotein activities > arabinogalactan-protein activities > arabinogalactan protein glycosylation > hydroxyproline-O-galactosyltransferase (HPGT)
Hordeum vulgare, MapMan bin assignment (PLAZA 5.0)

Identifier: 21.4.1.1.5.2
Parent bin: Cell wall organisation > cell wall proteins > hydroxyproline-rich glycoprotein activities > arabinogalactan-protein activities > arabinogalactan protein glycosylation

Genes assigned to this bin (2):
- Horvu_MOREX_7H01G153100
- Horvu_MOREX_7H01G375000
